Guanine degradation in Pseudomonas guineae

Class: Purine metabolism. Proteins placed by automatic annotation (unreviewed entries).

Sub-pathway: xanthine from guanine
Step 1 of 1: guanine deaminase (EC 3.5.4.3). Genes: SAMN05216206_2029 (A0A1I3HMB5)
  guanine + H2O + H(+) = xanthine + NH4(+) [RHEA:14665]
